L-valine biosynthesis in Dyella thiooxydans

Class: Amino-acid biosynthesis. Proteins placed by automatic annotation (unreviewed entries).

Sub-pathway: L-valine from pyruvate
Step 1 of 4: acetolactate synthase (EC 2.2.1.6). Genes: ATSB10_31170 (A0A160N3J4), ATSB10_31160 (A0A160N3V6)
  2 pyruvate + H(+) = (2S)-2-acetolactate + CO2 [RHEA:25249]
Step 2 of 4: ketol-acid reductoisomerase (NADP(+)) (EC 1.1.1.86); ketol-acid reductoisomerase [NAD(P)(+)] (EC 1.1.1.383). Genes: ilvC (ATSB10_31180, A0A160N4W2)
  (2R)-2,3-dihydroxy-3-methylbutanoate + NADP(+) = (2S)-2-acetolactate + NADPH + H(+) [RHEA:22068]
  (2R,3R)-2,3-dihydroxy-3-methylpentanoate + NADP(+) = (S)-2-ethyl-2-hydroxy-3-oxobutanoate + NADPH + H(+) [RHEA:13493]
Step 3 of 4: dihydroxy-acid dehydratase (EC 4.2.1.9). Genes: ilvD (ATSB10_31190, A0A160N3K9)
  (2R,3R)-2,3-dihydroxy-3-methylpentanoate = (S)-3-methyl-2-oxopentanoate + H2O [RHEA:27694]
  (2R)-2,3-dihydroxy-3-methylbutanoate = 3-methyl-2-oxobutanoate + H2O [RHEA:24809]
Step 4 of 4: branched-chain-amino-acid transaminase (EC 2.6.1.42). Genes: ilvE (ATSB10_23460, A0A160N210), ilvE (ATSB10_31230, A0A160N430)
  L-isoleucine + 2-oxoglutarate = (S)-3-methyl-2-oxopentanoate + L-glutamate [RHEA:24801]
  L-valine + 2-oxoglutarate = 3-methyl-2-oxobutanoate + L-glutamate [RHEA:24813]
  L-leucine + 2-oxoglutarate = 4-methyl-2-oxopentanoate + L-glutamate [RHEA:18321]
